Secondary bile acid biosynthesis - Winogradskyella sp. PG-2
KEGG pathway win00121
Organism: Winogradskyella sp. PG-2 (Prokaryotes > Bacteria > Bacteroidota > Winogradskyella)
Projected from a reference pathway through KEGG orthologs, so not all of it need apply to this organism.
Class: Metabolism > Lipid metabolism

Genes
WPG_3359: choloylglycine hydrolase [K01442; EC 3.5.1.24]
